Biosynthesis of siderophore group nonribosomal peptides - Pseudonocardia autotrophica
KEGG pathway paut01053
Organism: Pseudonocardia autotrophica (Prokaryotes > Bacteria > Actinomycetota > Pseudonocardia)
The steps and any description are KEGG's general ones. This genome's genes are matched to them by orthology.
Class: Metabolism > Metabolism of terpenoids and polyketides

Reactions
  Chorismate <=> Isochorismate (R01717, EC 5.4.4.2). Catalysed by isochorismate synthase: dhbC (Pdca_23630); menaquinone-specific isochorismate synthase: Pdca_59960.
  Isochorismate => (2S,3S)-2,3-Dihydro-2,3-dihydroxybenzoate. Isochorismate + H2O <=> (2S,3S)-2,3-Dihydro-2,3-dihydroxybenzoate + Pyruvate (R03037, EC 3.3.2.1). Catalysed by bifunctional isochorismate lyase / aryl carrier protein: Pdca_23640.
  (2S,3S)-2,3-Dihydro-2,3-dihydroxybenzoate => 2,3-Dihydroxybenzoate. (2S,3S)-2,3-Dihydro-2,3-dihydroxybenzoate + NAD+ <=> 2,3-Dihydroxybenzoate + NADH + H+ (R01505, EC 1.3.1.28). Catalysed by 2,3-dihydro-2,3-dihydroxybenzoate dehydrogenase: Pdca_61920.
  2,3-Dihydroxybenzoate => Enterochelin. 6 ATP + 3 2,3-Dihydroxybenzoate + 3 L-Serine <=> Enterochelin + 6 AMP + 6 Diphosphate (R07644, EC 6.3.2.14). Catalysed by bifunctional isochorismate lyase / aryl carrier protein: Pdca_23640; 2,3-dihydroxybenzoate---[aryl-carrier protein] ligase: dhbE_1 (Pdca_37510), dhbE_2 (Pdca_45210), entE (Pdca_61910).
  Isochorismate => Salicylate. Isochorismate <=> Salicylate + Pyruvate (R06602, EC 4.2.99.21). Catalysed by isochorismate pyruvate lyase: Pdca_34110.

Other genes on the map
  Pdca_37550: non-ribosomal peptide synthetase [K12240; EC 6.2.1.69]
  Pdca_37530: hypothetical protein [K12241]
